Organism: Streptomyces kaniharaensis. Proteins placed by automatic annotation (unreviewed entries).

Sub-pathway: acetyl-CoA from acetate
Step 1 of 2: acetate kinase (EC 2.7.2.1). Genes: ackA (F7Q99_17800, A0A6N7KR73)
  acetate + ATP = acetyl phosphate + ADP [RHEA:11352]
Step 2 of 2: phosphate acetyltransferase (EC 2.3.1.8). Genes: F7Q99_17805 (A0A6N7KUT1)
  acetyl-CoA + phosphate = acetyl phosphate + CoA [RHEA:19521]

Pathway: acetyl-CoA biosynthesis (metabolic intermediate biosynthesis) in Streptomyces kaniharaensis.
